Organism: Phyllostachys heterocycla
Source: PlantRegMap
Method: promoter motif matches that lie in conserved elements or pass the FunTFBS conservation filter

Targets with a functional binding site (FunTFBS) (7):
PH01000803G0380, PH01002996G0240, PH01000280G0620, PH01001622G0290, PH01001084G0440, PH01000329G0270, PH01000043G2100

Targets with a motif in a conserved element (38):
PH01000028G2440, PH01000049G0490, PH01000062G1290, PH01000081G1250, PH01000099G1140, PH01000155G1560, PH01000169G1060, PH01000171G1250, PH01000187G0970, PH01000237G1150, PH01000289G0890, PH01000297G0040, PH01000305G0550, PH01000340G0370, PH01000355G0880, PH01000438G0780, PH01000563G0930, PH01000707G0780, PH01000834G0160, PH01000943G0090, PH01000981G0470, PH01001174G0220, PH01001205G0030, PH01001251G0530, PH01001302G0500,
PH01001551G0090, PH01001699G0200, PH01001800G0090, PH01001892G0010, PH01001911G0270, PH01002223G0080, PH01002245G0280, PH01002434G0010, PH01002498G0210, PH01002771G0230, PH01002847G0050, PH01005460G0120, PH01005708G0140

Regulon: PH01000191G0100 targets
